Transferases: transferring sulfur-containing groups (EC 2.8) in the metabolic network rhea_GEOMG of Geobacter metallireducens (strain ATCC 53774 / DSM 7210 / GS-15)

- lipoyl synthase: 2 oxidized [2Fe-2S]-[ferredoxin] + [[Fe-S] cluster scaffold protein carrying a second [4Fe-4S](2+) cluster] + N(6)-octanoyl-L-lysyl-[protein] + 2 S-adenosyl-L-methionine <=> 2 reduced [2Fe-2S]-[ferredoxin] + N(6)-[(R)-dihydrolipoyl]-L-lysyl-[protein] + [[Fe-S] cluster scaffold protein] + 2 5'-deoxyadenosine + 2 hydrogen sulfide + 4 Fe(3+) + 2 L-methionine [generic compartment 1]. Genes: Gmet_3150. EC 2.8.1.8
- biotin synthase: (4R,5S)-dethiobiotin + 2 reduced [2Fe-2S]-[ferredoxin] + (sulfur carrier)-SH + 2 S-adenosyl-L-methionine <=> 2 oxidized [2Fe-2S]-[ferredoxin] + (sulfur carrier)-H + 2 5'-deoxyadenosine + biotin + 2 L-methionine [generic compartment 1]. Genes: Gmet_1582. EC 2.8.1.6
- thiazole synthase: [ThiS sulfur-carrier protein]-C-terminal Gly-Gly + 2-[(2R,5Z)-2-carboxy-4-methylthiazol-5(2H)-ylidene]ethyl phosphate + 2 H2O <=> [ThiS sulfur-carrier protein]-C-terminal-Gly-aminoethanethioate + 2-iminoacetate + 1-deoxy-D-xylulose 5-phosphate [generic compartment 1]. Genes: Gmet_2934. EC 2.8.1.10
- tRNA-2-methylthio-N(6)-dimethylallyladenosine synthase: N(6)-dimethylallyladenosine(37) in tRNA + (sulfur carrier)-SH + AH2 + 2 S-adenosyl-L-methionine <=> 2-methylsulfanyl-N(6)-dimethylallyladenosine(37) in tRNA + (sulfur carrier)-H + S-adenosyl-L-homocysteine + 5'-deoxyadenosine + A + L-methionine [generic compartment 1]. Genes: Gmet_2296. EC 2.8.4.3
- [ribosomal protein uS12] (aspartate(89)-C(3))-methylthiotransferase: 3-methylsulfanyl-L-aspartate(89)-[ribosomal protein uS12]-hydrogen + (sulfur carrier)-H + S-adenosyl-L-homocysteine + 5'-deoxyadenosine + A + L-methionine <=> L-aspartate(89)-[ribosomal protein uS12]-hydrogen + (sulfur carrier)-SH + AH2 + 2 S-adenosyl-L-methionine [generic compartment 1]. Genes: Gmet_3205. EC 2.8.4.4
- tRNA-uridine 2-sulfurtransferase: L-cysteinyl-[protein] + 2-thiouridine(34) in tRNA + diphosphate + AMP + A <=> S-sulfanyl-L-cysteinyl-[protein] + uridine(34) in tRNA + AH2 + ATP [generic compartment 1]. Genes: Gmet_0873. EC 2.8.1.13
